Purine and Pyrimidine Biosynthesis in Sulfurimonas denitrificans DSM 1251
Subsystem of EMBL GEMs Sulfurimonas denitrificans DSM 1251, a genome-scale metabolic model of Sulfurimonas denitrificans DSM 1251. It holds 19 reactions and 16 genes.
The model file names no subsystems; reactions are grouped by the subsystem or pathway that their identifiers have in BiGG, VMH, KEGG or MetaCyc, so a group may be only a fragment of its pathway.

- L-Aspartate + GTP + IMP => N6-(1,2-Dicarboxyethyl)-AMP + GDP + 2 H+ + Phosphate in the cytosol. Adenylosuccinate synthase (EC 6.3.4.4), encoded by WP_011371711.1.
- N6-(1,2-Dicarboxyethyl)-AMP <=> AMP + Fumarate in the cytosol. Adenylsuccinate lyase (EC 4.3.2.2), encoded by WP_011373709.1.
- (S)-2-[5-Amino-1-(5-phospho-D-ribosyl)imidazole-4-carboxamido]succinate <=> 5-Amino-1-(5-Phospho-D-ribosyl)imidazole-4-carboxamide + Fumarate in the cytosol. Adenylosuccinate lyase (EC 4.3.2.2), encoded by WP_011373709.1.
- 10-Formyltetrahydrofolate + 5-Amino-1-(5-Phospho-D-ribosyl)imidazole-4-carboxamide <=> 5-Formamido-1-(5-phospho-D-ribosyl)imidazole-4-carboxamide + 5,6,7,8-Tetrahydrofolate in the cytosol. Phosphoribosylaminoimidazolecarboxamide formyltransferase (EC 2.1.2.3), encoded by WP_011372183.1.
- H2O + IMP <=> 5-Formamido-1-(5-phospho-D-ribosyl)imidazole-4-carboxamide in the cytosol. IMP cyclohydrolase (EC 3.5.4.10), encoded by WP_011372183.1.
- 10-Formyltetrahydrofolate + N1-(5-Phospho-D-ribosyl)glycinamide <=> N2-Formyl-N1-(5-phospho-D-ribosyl)glycinamide + H+ + 5,6,7,8-Tetrahydrofolate in the cytosol. Phosphoribosylglycinamide formyltransferase (EC 2.1.2.2), encoded by WP_011373235.1.
- ATP + N2-Formyl-N1-(5-phospho-D-ribosyl)glycinamide + L-Glutamine + H2O => ADP + 2-(Formamido)-N1-(5-phospho-D-ribosyl)acetamidine + L-Glutamate + H+ + Phosphate in the cytosol. Phosphoribosylformylglycinamidine synthase (EC 6.3.5.3), encoded by WP_011372123.1.
- ATP + 2-(Formamido)-N1-(5-phospho-D-ribosyl)acetamidine => ADP + 5-amino-1-(5-phospho-D-ribosyl)imidazole + 2 H+ + Phosphate in the cytosol. Phosphoribosylaminoimidazole synthase (EC 6.3.3.1), encoded by WP_011373664.1.
- L-Aspartate + Carbamoyl phosphate => N-Carbamoyl-L-aspartate + H+ + Phosphate in the cytosol. Aspartate carbamoyltransferase (EC 2.1.3.2), encoded by WP_011372096.1.
- (S)-Dihydroorotate + H2O <=> N-Carbamoyl-L-aspartate + H+ in the cytosol. Dihydroorotase (EC 3.5.2.3), encoded by WP_011372535.1.
- H2O + IMP + NAD+ => H+ + NADH + Xanthosine 5'-phosphate in the cytosol. IMP dehydrogenase (EC 1.1.1.205), encoded by WP_011372402.1.
- ATP + L-Glutamine + H2O + Xanthosine 5'-phosphate => AMP + L-Glutamate + GMP + 2 H+ + Diphosphate in the cytosol. GMP synthase (EC 6.3.5.2), encoded by WP_011372057.1.
- DATP + GMP <=> DADP + GDP in the cytosol. Guanylate kinase  GMPdATP (EC 2.7.4.8), no gene assigned.
- H+ + Orotidine 5'-phosphate => CO2 + UMP in the cytosol. Orotidine-5'-phosphate decarboxylase (EC 4.1.1.23), encoded by WP_011373076.1.
- Orotidine 5'-phosphate + Diphosphate <=> Orotate + 5-Phospho-alpha-D-ribose 1-diphosphate in the cytosol. Orotate phosphoribosyltransferase (EC 2.4.2.10), encoded by WP_011373682.1.
- L-Glutamine + H2O + 5-Phospho-alpha-D-ribose 1-diphosphate => L-Glutamate + Diphosphate + 5-Phospho-beta-D-ribosylamine in the cytosol. Glutamine phosphoribosyldiphosphate amidotransferase (EC 2.4.2.14), encoded by WP_011373485.1.
- ATP + Glycine + 5-Phospho-beta-D-ribosylamine <=> ADP + N1-(5-Phospho-D-ribosyl)glycinamide + H+ + Phosphate in the cytosol. Phosphoribosylglycinamide synthase (EC 6.3.4.13), encoded by WP_011372059.1.
- ATP + Formate + N1-(5-Phospho-D-ribosyl)glycinamide => ADP + N2-Formyl-N1-(5-phospho-D-ribosyl)glycinamide + H+ + Phosphate in the cytosol. GAR transformylase-T (EC 2.1.2.-), encoded by WP_011371669.1.
- 5-amino-1-(5-phospho-D-ribosyl)imidazole-4-carboxylate + L-Aspartate + ATP => (S)-2-[5-Amino-1-(5-phospho-D-ribosyl)imidazole-4-carboxamido]succinate + ADP + H+ + Phosphate in the cytosol. Phosphoribosylaminoimidazolesuccinocarboxamide synthase (EC 6.3.2.6), encoded by WP_011372125.1.